Glutamatergic synapse - Herpailurus yagouaroundi (jaguarundi)
KEGG pathway pyu04724
Organism: Herpailurus yagouaroundi (jaguarundi) (Eukaryotes > Animals > Mammals > Carnivora)
Genes are placed on KEGG's reference pathway by orthology. The organism may not use every step.
Class: Organismal Systems > Nervous system

Glutamate is the major excitatory neurotransmitter in the mammalian central nervous system(CNS). Glutamate is packaged into synaptic vesicles in the presynaptic terminal. Once released into the synaptic cleft, glutamate acts on postsynaptic ionotropic glutamate receptors (iGluRs) to mediate fast excitatory synaptic transmission. Glutamate can also act on metabotropic glutamate receptors (mGluRs) and exert a variety of modulatory effects through their coupling to G proteins and the subsequent recruitment of second messenger systems. Presynaptically localized Group II and Group III mGluRs are thought to represent the classical inhibitory autoreceptor mechanism that suppresses excess glutamate release. After its action on these receptors, glutamate can be removed from the synaptic cleft by EAATs located either on the presynaptic terminal, neighboring glial cells, or the postsynaptic neuron. In glia, glutamate is converted to glutamine, which is then transported back to the presynaptic terminal and converted back to glutamate.

Interactions and regulation (reference wiring, genes placed by orthology)
  GRM7 activates GNAI2 group (GNAI2, GNAI3, GNAI1, GNAO1, GNB1, GNB2, GNB3, GNB4, GNB5, GNG2, GNG3, GNG4, GNG5, GNG7, GNG8, GNG10, GNG11, GNG14, GNG12, GNG13, GNGT1, GNGT2, 121035466 [GNG3]).
  GNAI2 group activates KCNJ3.
  GNAI2 group inhibits ADCY1 group (ADCY1, ADCY2, ADCY3, ADCY4, ADCY5, ADCY6, ADCY7, ADCY8, ADCY9) and CACNA1A.
  ADCY1 group activates 3',5'-Cyclic AMP.
  3',5'-Cyclic AMP activates PRKACA/PRKACB.
  KCNJ3 inhibits CACNA1A.
  LZTS3 binds SHANK1/SHANK2/SHANK3.
  SHANK1/SHANK2/SHANK3 binds HOMER3/HOMER1/HOMER2.
  HOMER3/HOMER1/HOMER2 binds HOMER3/HOMER1/HOMER2.
  HOMER3/HOMER1/HOMER2 binds GRM1/GRM5.
  GRM1/GRM5 activates GRIN1 group (GRIN1, GRIN2A, GRIN2B, GRIN2C, GRIN2D, GRIN3A, GRIN3B), TRPC1, 121013601 [GNAQ] and 121019943 [GNAS]/121019944 [GNAS].
  GRM1/GRM5 binds HOMER3/HOMER1/HOMER2.
  GRM1/GRM5 binds NCDN.
  GRIN1 group binds DLG4.
  DLG4 binds DLGAP1.
  DLGAP1 binds SHANK1/SHANK2/SHANK3.
  121019943 [GNAS]/121019944 [GNAS] activates ADCY1 group.
  ADCY1 group activates L-Glutamine.
  L-Glutamine activates PRKACA/PRKACB.
  121013601 [GNAQ] activates PLCB1 group (PLCB1, PLCB4, PLCB3, PLCB2).
  PLCB1 group activates D-myo-Inositol 1,4,5-trisphosphate and Diacylglycerol.
  Diacylglycerol activates PRKCA/PRKCB/PRKCG.
  PRKCA/PRKCB/PRKCG activates PLA2G4A group (PLA2G4A, PLA2G4E, PLA2G4D, PLA2G4F, 121041554 [PLA2G4]), PLD2/PLD1 and MAPK3/MAPK1.
  D-myo-Inositol 1,4,5-trisphosphate activates ITPR1/ITPR2/ITPR3.
  HOMER3/HOMER1/HOMER2 binds ITPR1/ITPR2/ITPR3.
  PPP3CA group (PPP3CA, PPP3CB, PPP3CC, PPP3R1, PPP3R2) activates GRM1/GRM5.
  L-Glutamate activates GRM5, GRM3, GRM4/GRM8, GRM2/GRM3, GRIK1 group (GRIK1, GRIK2, GRIK3, GRIK4, GRIK5), GRIA1 group (GRIA1, GRIA2, GRIA3, GRIA4), GRIN1 group, GRM1/GRM5, GRM4/GRM6 and GRM7/GRM8.
  GRM2/GRM3 activates GNAI2 group and GRK3/GRK2.
  GRM4/GRM8 activates GNAI2 group.
  GRM2/GRM3 activates GNAI3 group (GNAI2, GNAI3, GNAI1, GNAO1).
  GNAI3 group inhibits ADCY1 group.
  GRM7/GRM8 activates GNAI3 group.
  GRM4/GRM6 activates GNAI3 group.
  Calcium cation activates PRKCA/PRKCB/PRKCG.

Genes
  GRM6 (121010531): metabotropic glutamate receptor 6 isoform X1 [K04608]
  SLC1A6 (121010919): excitatory amino acid transporter 4 isoform X1 [K05617]
  HOMER3 (121011036): homer protein homolog 3 [K15010]
  SLC38A3 (121011226): sodium-coupled neutral amino acid transporter 3 [K13576]
  GNAI2 (121011233): guanine nucleotide-binding protein G(i) subunit alpha-2 [K04630]
  GRM2 (121011259): metabotropic glutamate receptor 2 isoform X1 [K04605]
  GLUL (121011810): glutamine synthetase isoform X1 [K01915; EC 6.3.1.2]
  PLA2G4A (121011861): cytosolic phospholipase A2 isoform X1 [K16342; EC 3.1.1.4]
  LZTS3 (121012426): leucine zipper putative tumor suppressor 3 isoform X1 [K26472]
  PLCB1 (121012476): 1-phosphatidylinositol 4,5-bisphosphate phosphodiesterase beta-1 isoform X1 [K05858; EC 3.1.4.11]
  PLCB4 (121012479): 1-phosphatidylinositol 4,5-bisphosphate phosphodiesterase beta-4 isoform X1 [K05858; EC 3.1.4.11]
  GRM1 (121013347): metabotropic glutamate receptor 1 isoform X1 [K04603]
  121013601: guanine nucleotide-binding protein G(q) subunit alpha isoform X1 [K04634]
  SLC1A1 (121013698): excitatory amino acid transporter 3 [K05612]
  HOMER1 (121013990): homer protein homolog 1 isoform X1 [K15010]
  GNG14 (121014032): putative guanine nucleotide-binding protein G(I)/G(S)/G(O) subunit gamma-14 isoform X1 [K04347]
  CACNA1A (121014070): voltage-dependent P/Q-type calcium channel subunit alpha-1A [K04344]
  PRKACA (121014090): LOW QUALITY PROTEIN: cAMP-dependent protein kinase catalytic subunit alpha [K04345; EC 2.7.11.11]
  PRKCA (121015308): protein kinase C alpha type isoform X1 [K02677; EC 2.7.11.13]
  DLG4 (121016027): disks large homolog 4 isoform X1 [K11828]
  PLD2 (121016054): phospholipase D2 [K01115; EC 3.1.4.4]
  CACNA1D (121016834): voltage-dependent L-type calcium channel subunit alpha-1D isoform X1 [K04851]
  ADCY1 (121016977): adenylate cyclase type 1 [K08041; EC 4.6.1.1]
  GNB2 (121017640): guanine nucleotide-binding protein G(I)/G(S)/G(T) subunit beta-2 [K04537]
  GRIN2C (121017884): glutamate receptor ionotropic, NMDA 2C isoform X1 [K05211]
  GNG8 (121018664): guanine nucleotide-binding protein G(I)/G(S)/G(O) subunit gamma-8 isoform X1 [K04544]
  SLC17A7 (121018773): vesicular glutamate transporter 1 [K12302]
  PRKCG (121018827): protein kinase C gamma type isoform X1 [K19663; EC 2.7.11.13]
  GRIK5 (121018863): glutamate receptor ionotropic, kainate 5 [K05205]
  GRIN2D (121018883): glutamate receptor ionotropic, NMDA 2D [K05212]
  SHANK1 (121018892): LOW QUALITY PROTEIN: SH3 and multiple ankyrin repeat domains protein 1 [K15009]
  PPP3R1 (121019078): calcineurin subunit B type 1 isoform X1 [K06268]
  GNB1 (121019302): guanine nucleotide-binding protein G(I)/G(S)/G(T) subunit beta-1 [K04536]
  PRKCB (121019369): protein kinase C beta type isoform X1 [K19662; EC 2.7.11.13]
  GRIN2A (121019534): glutamate receptor ionotropic, NMDA 2A [K05209]
  ADCY9 (121019600): adenylate cyclase type 9 [K08049; EC 4.6.1.1]
  GNG13 (121019755): guanine nucleotide-binding protein G(I)/G(S)/G(O) subunit gamma-13 [K04547]
  121019943: guanine nucleotide-binding protein G(s) subunit alpha isoform X1 [K04632]
  121019944: neuroendocrine secretory protein 55 [K04632]
  GRIN1 (121020230): glutamate receptor ionotropic, NMDA 1 isoform X1 [K05208]
  GRIA4 (121020805): glutamate receptor 4 isoform X1 [K05200]
  GRIN3B (121021379): glutamate receptor ionotropic, NMDA 3B [K05214]
  GNG7 (121021435): guanine nucleotide-binding protein G(I)/G(S)/G(O) subunit gamma-7 [K04543]
  GNB3 (121021966): guanine nucleotide-binding protein G(I)/G(S)/G(T) subunit beta-3 [K07825]
  CACNA1C (121022112): voltage-dependent L-type calcium channel subunit alpha-1C isoform X1 [K04850]
  MAPK3 (121022226): mitogen-activated protein kinase 3 [K04371; EC 2.7.11.24]
  GRK3 (121022621): beta-adrenergic receptor kinase 2 isoform X1 [K00910; EC 2.7.11.15]
  MAPK1 (121023018): mitogen-activated protein kinase 1 [K04371; EC 2.7.11.24]
  GNG4 (121023145): guanine nucleotide-binding protein G(I)/G(S)/G(O) subunit gamma-4 isoform X1 [K04541]
  GRK2 (121023660): beta-adrenergic receptor kinase 1 isoform X1 [K00910; EC 2.7.11.15]
  SHANK2 (121023696): SH3 and multiple ankyrin repeat domains protein 2 isoform X1 [K15009]
  PLCB3 (121023937): 1-phosphatidylinositol 4,5-bisphosphate phosphodiesterase beta-3 isoform X1 [K05858; EC 3.1.4.11]
  GNG3 (121023990): guanine nucleotide-binding protein G(I)/G(S)/G(O) subunit gamma-3 [K04540]
  GRIA3 (121025419): glutamate receptor 3 isoform X1 [K05199]
  NCDN (121026125): neurochondrin isoform X1 [K27819]
  GRIK3 (121026715): glutamate receptor ionotropic, kainate 3 isoform X1 [K05203]
  SLC1A7 (121027144): excitatory amino acid transporter 5 isoform X1 [K05618]
  GNG12 (121027288): guanine nucleotide-binding protein G(I)/G(S)/G(O) subunit gamma-12 [K04347]
  PRKACB (121027378): cAMP-dependent protein kinase catalytic subunit beta isoform X1 [K04345; EC 2.7.11.11]
  GNG5 (121027385): guanine nucleotide-binding protein G(I)/G(S)/G(O) subunit gamma-5 [K04542]
  GNAI3 (121027636): guanine nucleotide-binding protein G(i) subunit alpha-3 [K04630]
  GRIA2 (121028050): glutamate receptor 2 isoform X1 [K05198]
  GRM8 (121028390): metabotropic glutamate receptor 8 isoform X1 [K04610]
  GNGT1 (121028731): guanine nucleotide-binding protein G(T) subunit gamma-T1 [K04548]
  GNG11 (121028732): guanine nucleotide-binding protein G(I)/G(S)/G(O) subunit gamma-11 [K04546]
  GRM3 (121028783): metabotropic glutamate receptor 3 isoform X1 [K04606]
  GNAI1 (121028803): guanine nucleotide-binding protein G(i) subunit alpha-1 [K04630]
  ITPR3 (121029298): inositol 1,4,5-trisphosphate receptor type 3 isoform X1 [K04960]
  GRM4 (121029307): metabotropic glutamate receptor 4 isoform X1 [K04607]
  GRIK2 (121029827): glutamate receptor ionotropic, kainate 2 isoform X1 [K05202]
  KCNJ3 (121030576): G protein-activated inward rectifier potassium channel 1 isoform X1 [K04997]
  GLS (121030836): glutaminase kidney isoform, mitochondrial isoform X1 [K01425; EC 3.5.1.2]
  ADCY4 (121031569): adenylate cyclase type 4 isoform X1 [K08044; EC 4.6.1.1]
  GNG2 (121031761): guanine nucleotide-binding protein G(I)/G(S)/G(O) subunit gamma-2 [K07826]
  PPP3CA (121031929): serine/threonine-protein phosphatase 2B catalytic subunit alpha isoform isoform X1 [K04348; EC 3.1.3.16]
  DLGAP1 (121033149): disks large-associated protein 1 isoform X1 [K15008]
  TRPC1 (121033767): short transient receptor potential channel 1 isoform X1 [K04964]
  PLD1 (121033993): phospholipase D1 isoform X1 [K01115; EC 3.1.4.4]
  GNB4 (121034022): guanine nucleotide-binding protein subunit beta-4 [K04538]
  GRIN3A (121034768): glutamate receptor ionotropic, NMDA 3A isoform X1 [K05213]
  PPP3R2 (121034769): calcineurin subunit B type 2 [K06268]
  GNG10 (121034834): guanine nucleotide-binding protein G(I)/G(S)/G(O) subunit gamma-10 [K04545]
  121035466: guanine nucleotide-binding protein G(I)/G(S)/G(O) subunit gamma-3 [K04540]
  GRIK4 (121035536): glutamate receptor ionotropic, kainate 4 isoform X1 [K05204]
  GRIK1 (121036029): glutamate receptor ionotropic, kainate 1 isoform X1 [K05201]
  ADCY5 (121036524): adenylate cyclase type 5 [K08045; EC 4.6.1.1]
  PPP3CB (121036791): serine/threonine-protein phosphatase 2B catalytic subunit beta isoform isoform X1 [K04348; EC 3.1.3.16]
  121038044: LOW QUALITY PROTEIN: glutamine synthetase-like [K01915; EC 6.3.1.2]
  ADCY6 (121038647): adenylate cyclase type 6 isoform X1 [K08046; EC 4.6.1.1]
  SLC38A2 (121038682): sodium-coupled neutral amino acid transporter 2 isoform X1 [K14207]
  SLC38A1 (121038683): sodium-coupled neutral amino acid transporter 1 [K14990]
  ITPR2 (121038795): inositol 1,4,5-trisphosphate receptor type 2 isoform X1 [K04959]
  GRIN2B (121038896): glutamate receptor ionotropic, NMDA 2B [K05210]
  GRM5 (121039179): metabotropic glutamate receptor 5 [K04604]
  PPP3CC (121039877): serine/threonine-protein phosphatase 2B catalytic subunit gamma isoform isoform X1 [K04348; EC 3.1.3.16]
  SLC17A8 (121040552): vesicular glutamate transporter 3 [K12302]
  GLS2 (121040913): glutaminase liver isoform, mitochondrial isoform X1 [K01425; EC 3.5.1.2]
  SHANK3 (121040983): SH3 and multiple ankyrin repeat domains protein 3 [K15009]
  GRM7 (121041315): metabotropic glutamate receptor 7 isoform X1 [K04609]
  ITPR1 (121041326): inositol 1,4,5-trisphosphate receptor type 1 isoform X1 [K04958]
  PLCB2 (121041495): 1-phosphatidylinositol 4,5-bisphosphate phosphodiesterase beta-2 isoform X1 [K05858; EC 3.1.4.11]
  121041554: cytosolic phospholipase A2 [K16342; EC 3.1.1.4]
  PLA2G4E (121041557): cytosolic phospholipase A2 epsilon isoform X1 [K16342; EC 3.1.1.4]
  PLA2G4D (121041559): cytosolic phospholipase A2 delta [K16342; EC 3.1.1.4]
  PLA2G4F (121041561): cytosolic phospholipase A2 zeta isoform X1 [K16342; EC 3.1.1.4]
  GNB5 (121041716): guanine nucleotide-binding protein subunit beta-5 isoform X1 [K04539]
  HOMER2 (121042326): homer protein homolog 2 isoform X1 [K15010]
  ADCY2 (121042416): adenylate cyclase type 2 isoform X1 [K08042; EC 4.6.1.1]
  ADCY8 (121042990): adenylate cyclase type 8 isoform X1 [K08048; EC 4.6.1.1]
  SLC1A2 (121043545): excitatory amino acid transporter 2 isoform X1 [K05613]
  SLC1A3 (121043568): excitatory amino acid transporter 1 [K05614]
  SLC17A6 (121043650): vesicular glutamate transporter 2 isoform X1 [K12302]
  ADCY3 (121044199): adenylate cyclase type 3 isoform X1 [K08043; EC 4.6.1.1]
  GNGT2 (121044824): guanine nucleotide-binding protein G(I)/G(S)/G(O) subunit gamma-T2 [K04549]
  ADCY7 (121045271): adenylate cyclase type 7 isoform X1 [K08047; EC 4.6.1.1]
  GNAO1 (121045329): guanine nucleotide-binding protein G(o) subunit alpha [K04534]
  GRIA1 (121045437): glutamate receptor 1 isoform X1 [K05197]

Compounds on the reference map, across all species
L-Glutamate; L-Glutamine; Calcium cation; Diacylglycerol; Potassium cation; 3',5'-Cyclic AMP; D-myo-Inositol 1,4,5-trisphosphate; Sodium cation

Related pathways
  Citrate cycle (TCA cycle); Calcium signaling pathway; Long-term potentiation; Synaptic vesicle cycle; Long-term depression
